Gut microbiome atlas model msp_0920: Taurine and hypotaurine metabolism
Organism: unclassified Prevotellaceae (metagenomic species pangenome msp_0920)
3 reactions.
The model file names no subsystems; reactions are grouped by the subsystem or pathway that their identifiers have in BiGG, VMH, KEGG or MetaCyc, so a group may be only a fragment of its pathway.

reaction | equation | compartment | EC | gene rule | PMID
Acetyl-CoA:orthophosphate acetyltransferase | Phosphate + Acetyl-CoA + H+ <-> CoA + Acetylphosphate | cytosol | 2.3.1.8 | - | -
ATP:acetate phosphotransferase | ADP + Acetylphosphate -> ATP + Acetate + H+ | cytosol | 2.7.2.1, 2.7.2.15 | - | -
rxn01758 | H2O + NAD + 3-Sulfinoalanine -> NADH + H+ + L-Cysteate | cytosol | - | - | -